Efferocytosis - Pseudonocardia dioxanivorans
KEGG pathway pdx04148
Organism: Pseudonocardia dioxanivorans (Prokaryotes > Bacteria > Actinomycetota > Pseudonocardia)
Derived from the reference map by orthology, which does not show that the pathway is active here.
Class: Cellular Processes > Transport and catabolism

[Genes]
* Psed_4337: Arginase/agmatinase/formiminoglutamase [K01476; EC 3.5.3.1]
* Psed_3346: Ornithine decarboxylase [K01581; EC 4.1.1.17]
